MapMan bin: Protein biosynthesis > organelle machinery > plastidial ribosome > small ribosomal subunit proteome > component psPSRP2
Species: Lonicera japonica
Database: MapMan bin assignment (PLAZA 5.0)
Identifier: 17.7.2.2.22
Parent bin: Protein biosynthesis > organelle machinery > plastidial ribosome > small ribosomal subunit proteome

Genes assigned to this bin (1):
- Lj9A628T63
